Olr1198
Organism: Rattus norvegicus (translated from human by orthology)
Evidence: text mining, prediction, high-throughput screens or automatic expansion of pathway diagrams; not curated as such by hand
Identifier: A0A8I6GD24

Text-mined or predicted regulation:
Transcription factors without a cited paper, each regulates transcription of Olr1198: A0A8I5ZMQ8, Egr1 [PAZAR, DoRothEA confidence D]